Carbohydrate-active enzymes of one genome, by CAZy family (locus or protein name [GenBank protein]).
Glycoside Hydrolases (GH) in 77 proteins; GlycosylTransferases (GT) in 40 proteins; Polysaccharide Lyases (PL) in 3 proteins; Carbohydrate Esterases (CE) in 7 proteins; Carbohydrate-Binding Modules (CBM) in 15 proteins

GH2 (3): ATY48_08375 [AOS27000.1]; ATY48_19320 [AOS28822.1]; ATY48_08620 (fragment) [AOS27041.1]
GH3 (6): ATY48_11335 [AOS29575.1]; ATY48_08765 [AOS27068.1]; ATY48_11360 [AOS29577.1]; ATY48_08370 [AOS26999.1]; ATY48_20320 [AOS28981.1]; ATY48_21760 [AOS29755.1]
GH5 (3): ATY48_01190 [AOS25816.1]; ATY48_01195 [AOS25817.1]; ATY48_01185 [AOS25815.1]
GH5+CBM2 (1): ATY48_19755 [AOS29719.1]
GH5+CBM63 (1): ATY48_19850 [AOS28906.1]
GH6 (1): ATY48_19845 [AOS28905.1]
GH10 (3): ATY48_21800 (fragment) [AOS29226.1]; ATY48_21795 (fragment) [AOS29225.1]; ATY48_21790 [AOS29224.1]
GH12 (1): ATY48_05045 [AOS29468.1]
GH13 (4): ATY48_00310 [AOS25664.1]; ATY48_00825 [AOS25753.1]; ATY48_00820 [AOS25752.1]; ATY48_05130 [AOS26457.1]
GH15 (2): ATY48_07615 [AOS26870.1]; ATY48_02100 [AOS25961.1]
GH16 (1): ATY48_06270 (fragment) [AOS26650.1]
GH18 (1): ATY48_08385 [AOS27002.1]
GH20 (1): ATY48_08380 [AOS27001.1]
GH23 (2): ATY48_03825 [AOS29450.1]; ATY48_13360 [AOS27846.1]
GH23+CBM50 (2): ATY48_16100 [AOS28292.1]; ATY48_04845 [AOS26416.1]
GH28 (1): ATY48_13040 [AOS29602.1]
GH29 (1): ATY48_08390 [AOS27003.1]
GH29+CBMnc+CBM32 (1): ATY48_08610 [AOS27039.1]
GH30 (1): ATY48_17865 [AOS28580.1]
GH31 (1): ATY48_14215 [AOS27984.1]
GH33 (1): ATY48_08270 [AOS26982.1]
GH35 (4): ATY48_15425 (fragment) [AOS28181.1]; ATY48_08305 [AOS26986.1]; ATY48_15415 (fragment) [AOS28179.1]; ATY48_15410 (fragment) [AOS28178.1]
GH37 (1): ATY48_19810 (TreA) [AOS28899.1]
GH43 (3): ATY48_21820 [AOS29230.1]; ATY48_22345 [AOS29314.1]; ATY48_15380 [AOS28173.1]
GH43+CBM91 (1): ATY48_21755 [AOS29754.1]
GH51 (1): ATY48_06280 [AOS26652.1]
GH53 (1): ATY48_20915 (fragment) [AOS29083.1]
GH67 (1): ATY48_21740 [AOS29216.1]
GH73 (1): ATY48_12410 (FlgJ) [AOS27679.1]
GH77 (1): ATY48_00315 [AOS25665.1]
GH84 (1): ATY48_00890 [AOS25763.1]
GH92 (1): ATY48_08310 [AOS26987.1]
GH94 (1): ATY48_01460 [AOS29405.1]
GH95 (2): ATY48_14210 (fragment) [AOS27983.1]; ATY48_14205 (fragment) [AOS27982.1]
GH98+CBM35 (1): ATY48_18630 [AOS28709.1]
GH103 (2): ATY48_01225 [AOS25823.1]; ATY48_19495 [AOS28849.1]
GH104 (2): ATY48_14335 (fragment) [AOS28002.1]; ATY48_14340 (fragment) [AOS28003.1]
GH115 (1): ATY48_01465 [AOS25861.1]
GH121 (1): ATY48_15385 [AOS28174.1]
GH125 (1): ATY48_08315 [AOS26988.1]
GH144 (1): ATY48_10240 [AOS27315.1]
GH146 (1): ATY48_15345 [AOS28168.1]
GH186 (1): ATY48_01010 [AOS25784.1]
GHnc (3): ATY48_00395 [AOS25678.1]; ATY48_04135 [AOS26311.1]; ATY48_19490 [AOS28848.1]
GT1 (1): ATY48_09470 (fragment) [AOS27185.1]
GT2 (9): ATY48_04030 [AOS26291.1]; ATY48_08510 [AOS27023.1]; ATY48_19275 [AOS28814.1]; ATY48_03065 [AOS26125.1]; ATY48_14635 [AOS28052.1]; ATY48_19720 [AOS28884.1]; ATY48_02280 [AOS25994.1]; ATY48_02730 [AOS26069.1]; ATY48_02070 [AOS25958.1]
GT2+GT2 (1): ATY48_12515 [AOS27700.1]
GT2+GTnc (1): ATY48_08150 [AOS26959.1]
GT4 (6): ATY48_04310 [AOS26338.1]; ATY48_18110 [AOS28620.1]; ATY48_15645 [AOS28215.1]; ATY48_03640 (fragment) [AOS26222.1]; ATY48_14605 [AOS28048.1]; ATY48_14600 [AOS28047.1]
GT5 (1): ATY48_00330 [AOS25668.1]
GT9 (1): ATY48_04935 [AOS26429.1]
GT19 (1): ATY48_09230 [AOS29538.1]
GT20 (1): ATY48_07610 [AOS26869.1]
GT25 (1): ATY48_20140 [AOS28952.1]
GT26 (1): ATY48_15620 [AOS28210.1]
GT28 (1): ATY48_18835 [AOS28745.1]
GT30 (1): ATY48_04325 [AOS26341.1]
GT32 (1): ATY48_11975 [AOS27608.1]
GT41 (1): ATY48_17820 [AOS28572.1]
GT51 (3): ATY48_05440 [AOS26508.1]; ATY48_08505 [AOS27022.1]; ATY48_08155 [AOS26960.1]
GT70 (1): ATY48_15630 [AOS28212.1]
GT94 (1): ATY48_15640 [AOS28214.1]
GT119 (2): ATY48_18840 [AOS28746.1]; ATY48_19530 [AOS28851.1]
GT121 (2): ATY48_02725 [AOS26068.1]; ATY48_04315 [AOS26339.1]
GTnc (2): ATY48_19070 [AOS28783.1]; ATY48_04005 [AOS26286.1]
PL1 (1): ATY48_03830 [AOS26256.1]
PL4 (1): ATY48_05050 [AOS26446.1]
PL9 (1): ATY48_10745 (fragment) [AOS27398.1]
CE4 (1): ATY48_21470 [AOS29170.1]
CE4+GH153 (1): ATY48_19270 [AOS28813.1]
CE8 (1): ATY48_13020 [AOS27789.1]
CE9 (1): ATY48_19285 [AOS28816.1]
CE11 (1): ATY48_18805 [AOS28739.1]
CE12 (1): ATY48_01110 (fragment) [AOS25801.1]
CE20 (1): ATY48_21745 [AOS29217.1]
CBM48+GH13 (5): ATY48_00300 [AOS25662.1]; ATY48_00325 [AOS25667.1]; ATY48_00320 [AOS25666.1]; ATY48_00815 [AOS25751.1]; ATY48_16445 [AOS28348.1]
CBM50 (2): ATY48_14445 [AOS29630.1]; ATY48_02700 [AOS26063.1]

Together, these records describe Xanthomonas oryzae pv. oryzae PXO563.